Pathway: Riboflavin metabolism - Thermodesulfobacterium commune
KEGG pathway tcm00740
Organism: Thermodesulfobacterium commune (Prokaryotes > Bacteria > Thermodesulfobacteriota > Thermodesulfobacterium)
Genes are placed on KEGG's reference pathway by orthology. The organism may not use every step.
Class: Metabolism > Metabolism of cofactors and vitamins

## Reactions
* GTP => 2,5-Diamino-6-(5-phospho-D-ribosylamino)pyrimidin-4(3H)-one. GTP + 4 H2O <=> Formate + 2,5-Diamino-6-(5-phospho-D-ribosylamino)pyrimidin-4(3H)-one + 2 Orthophosphate (R00425, EC 3.5.4.25). Catalysed by 3,4-dihydroxy 2-butanone 4-phosphate synthase / GTP cyclohydrolase II: HL41_00245.
* D-Ribulose 5-phosphate => L-3,4-Dihydroxybutan-2-one 4-phosphate. D-Ribulose 5-phosphate <=> L-3,4-Dihydroxybutan-2-one 4-phosphate + Formate (R07281, EC 4.1.99.12). Catalysed by 3,4-dihydroxy 2-butanone 4-phosphate synthase / GTP cyclohydrolase II: HL41_00245.
* 5-Amino-6-(1-D-ribitylamino)uracil + L-3,4-Dihydroxybutan-2-one 4-phosphate => 6,7-Dimethyl-8-(D-ribityl)lumazine. 5-Amino-6-(1-D-ribitylamino)uracil + L-3,4-Dihydroxybutan-2-one 4-phosphate <=> 6,7-Dimethyl-8-(D-ribityl)lumazine + 2 H2O + Orthophosphate (R04457, EC 2.5.1.78). Catalysed by 6,7-dimethyl-8-ribityllumazine synthase: ribH (HL41_06170).
* 6,7-Dimethyl-8-(D-ribityl)lumazine => Riboflavin. 2 6,7-Dimethyl-8-(D-ribityl)lumazine <=> Riboflavin + 5-Amino-6-(1-D-ribitylamino)uracil (R00066, EC 2.5.1.9). Catalysed by riboflavin synthase: HL41_04745.
* 2,5-Diamino-6-(5-phospho-D-ribosylamino)pyrimidin-4(3H)-one => 2,5-Diamino-6-(5-phospho-D-ribitylamino)pyrimidin-4(3H)-one. 2,5-Diamino-6-(5-phospho-D-ribosylamino)pyrimidin-4(3H)-one + NADH + H+ <=> 2,5-Diamino-6-(5-phospho-D-ribitylamino)pyrimidin-4(3H)-one + NAD+ (R09375, EC 1.1.1.302). Catalysed by 2,5-diamino-6-(ribosylamino)-4(3H)-pyrimidinone 5'-phosphate reductase: HL41_01570.
* 2,5-Diamino-6-(5-phospho-D-ribosylamino)pyrimidin-4(3H)-one => 2,5-Diamino-6-(5-phospho-D-ribitylamino)pyrimidin-4(3H)-one. 2,5-Diamino-6-(5-phospho-D-ribosylamino)pyrimidin-4(3H)-one + NADPH + H+ <=> 2,5-Diamino-6-(5-phospho-D-ribitylamino)pyrimidin-4(3H)-one + NADP+ (R09376, EC 1.1.1.302). Catalysed by 2,5-diamino-6-(ribosylamino)-4(3H)-pyrimidinone 5'-phosphate reductase: HL41_01570.
* Dimethylallyl phosphate + Reduced FMN => Prenylated FMNH2. Dimethylallyl phosphate + Reduced FMN <=> Prenylated FMNH2 + Orthophosphate (R11225, EC 2.5.1.129). Catalysed by flavin prenyltransferase: HL41_02940.
